farnesene biosynthesis

Organism: Zea mays Ki11
Source: MaizeGDB_E2P2_Ki11 E2P2 pathway table (computationally predicted pathway/genome database)

Identifier: PWY-5725
Pathway class: Generation of Precursor Metabolites and Energy; Sesquiterpenoid Biosynthesis
Linked pathways: (2E,6E)-farnesyl diphosphate -> trans, trans-farnesyl diphosphate biosynthesis
Evidence in the reference record: experimental
References: PMID 15918888

Summary (from the reference record of this pathway):
Farnesenes are a group of closely related sesquiterpenoids and occur as α- and β- isomers. The α-farnesene can exist in four isomeric forms, (E,E)-α-farnesene, (E,Z), (Z,Z), and (Z,E)-α-farnesene, of these, the most abundant one is (E,E)-alpha;-farnesene. (E,E)-α-farnesene is produced by a number of plant tissues in response to herbivory, wounding, pathogen and general defense [PMID 15896363] and it is emitted as an attractant in codling moth and is a sex pheromone in mice [PMID 1798765]. There is also evidence for differential levels of α-farnesene emissions from the flowers of various ecotypes of Arabidopsis, but it is unclear whether this is the E,E or E,Z form of the compound [PMID 15918888]. (E)-β-farnesene is regarded as an alarm pheromone of aphids and wild potato (S. barthaultii) releases this compound from its trichomes as a defense against aphids. This compound can also be detected in the set of volatiles emitted from Arabidopsis flowers [PMID 15918888]. Biosynthesis of (E,E)-α-farnesene has been extensively studied in apples as they result in a serious physiological condition called scald, affecting the commercial aspects of fruit storage and saleability [PMID 14740213]. Accumulation of (E,E)-α-farnesene is in the the epidermal and hypodermal cell layers of fruits, and high levels are reported in the epicuticular coating of scald-susceptible apples during the first weeks of storage [PMID 14740213]. Farnesenes are synthesized via the mevalonate pathway I through trans, trans-farnesyl diphosphate biosynthesis and the final rate limiting enzyme (farnesene synthase) converts (2E,6E)-farnesyl diphosphate into farnesene.

Reaction steps:
1. (2E,6E)-farnesyl diphosphate => (E,E)-α-farnesene + diphosphate (EC 4.2.3.46; RXN-8574)
   no enzyme is linked to this step in the database
2. (2E,6E)-farnesyl diphosphate => (E)-β-farnesene + diphosphate (EC 4.2.3.47; RXN-8422)
   enzyme: beta-farnesene synthase, encoded by Zm00030ab070590, Zm00030ab070600, Zm00030ab376630, Zm00030ab419120
3. (2E,6E)-farnesyl diphosphate => (Z,E)-α-farnesene + diphosphate (EC 4.2.3; RXN-8931)
   no enzyme is linked to this step in the database
   follows step 1

Genes (4): Zm00030ab070590, Zm00030ab070600, Zm00030ab376630, Zm00030ab419120
